Protein glycosylation in Sulfurospirillum barnesii SES-3

Class: Protein modification. Proteins placed by automatic annotation (unreviewed entries).

Other members. Genes: Sulba_1853 (I3XYV9)
